A KEGG organism pathway
Organism: Campylobacter pinnipediorum (Prokaryotes > Bacteria > Campylobacterota > Campylobacter)
Genes are placed on KEGG's reference pathway by orthology. The organism may not use every step.

Reactions
L-Glutamate => L-Glutamyl 5-phosphate. ATP + L-Glutamate <=> ADP + L-Glutamyl 5-phosphate (R00239, EC 2.7.2.11). Catalysed by glutamate 5-kinase: proB (CPIN18020_1187).
L-Glutamyl 5-phosphate => L-Glutamate 5-semialdehyde. L-Glutamate 5-semialdehyde + Orthophosphate + NADP+ <=> L-Glutamyl 5-phosphate + NADPH + H+ (R03313, EC 1.2.1.41). Catalysed by glutamate-5-semialdehyde dehydrogenase: proA (CPIN18020_1186).

Name of this pathway: Carbapenem biosynthesis - Campylobacter pinnipediorum
KEGG pathway cpin00332
Class: Metabolism > Biosynthesis of other secondary metabolites
